Pyridoxine (vitamin B6) biosynthesis in Erythranthe guttata

Organism: Erythranthe guttata. PlantSEED functional roles with their genes and reactions; genes were assigned by protein similarity to curated Arabidopsis enzymes.

Pyridoxal reductase (EC 1.1.1.65)
  genes: Migut.F00165.1
  NADP + Pyridoxol <=> NADPH + H+ + Pyridoxal
Pyridoxal kinase (EC 2.7.1.35)
  genes: Migut.H00866.1, Migut.H00263.1
  ATP + Pyridoxol <=> ADP + H+ + Pyridoxine phosphate
  ATP + PM <=> ADP + H+ + Pyridoxamine phosphate
  ATP + Pyridoxal <=> ADP + Pyridoxal phosphate + H+
Pyridoxamine 5'-phosphate oxidase (EC 1.4.3.5)
  genes: Migut.I00061.1, Migut.I00062.1
  O2 + Pyridoxine phosphate => Pyridoxal phosphate + H2O2
  H2O + O2 + Pyridoxamine phosphate => NH3 + Pyridoxal phosphate + H2O2
Pyridoxine biosynthesis glutamine amidotransferase, glutaminase subunit (EC 2.4.2.-)
  genes: Migut.D02210.1, Migut.D02214.1
  L-Glutamine + ribose-5-phosphate + Glyceraldehyde3-phosphate => 3 H2O + Phosphate + Pyridoxal phosphate + L-Glutamate + H+
Pyridoxine biosynthesis glutamine amidotransferase, synthase subunit (EC 2.4.2.-)
  genes: Migut.N00776.1
  L-Glutamine + ribose-5-phosphate + Glyceraldehyde3-phosphate => 3 H2O + Phosphate + Pyridoxal phosphate + L-Glutamate + H+

Class: Cofactors

MetaCyc pathways covered: pyridoxal 5'-phosphate salvage I; pyridoxal 5'-phosphate biosynthesis II